A KEGG organism pathway
Organism: Urbifossiella limnaea (Prokaryotes > Bacteria > Planctomycetota > Urbifossiella)
Projected from a reference pathway through KEGG orthologs, so not all of it need apply to this organism.
Only part of this genome's gene assignments is listed here.

Reaction sequence 1 (genes listed for only part of it):
Step 1: GTP => 2,5-Diamino-6-(5-phospho-D-ribosylamino)pyrimidin-4(3H)-one. GTP + 4 H2O <=> Formate + 2,5-Diamino-6-(5-phospho-D-ribosylamino)pyrimidin-4(3H)-one + 2 Orthophosphate (R00425, EC 3.5.4.25). Catalysed by 3,4-dihydroxy 2-butanone 4-phosphate synthase / GTP cyclohydrolase II: ribBA (ETAA1_43890).
Step 2: 2,5-Diamino-6-(5-phospho-D-ribosylamino)pyrimidin-4(3H)-one => 5-Amino-6-(5'-phosphoribosylamino)uracil. 2,5-Diamino-6-(5-phospho-D-ribosylamino)pyrimidin-4(3H)-one + H2O <=> 5-Amino-6-(5'-phosphoribosylamino)uracil + Ammonia (R03459, EC 3.5.4.26). Catalysed by diaminohydroxyphosphoribosylaminopyrimidine deaminase / 5-amino-6-(5-phosphoribosylamino)uracil reductase: ribD (ETAA1_11480).
Step 3: 5-Amino-6-(5'-phosphoribosylamino)uracil => 5-Amino-6-(5'-phospho-D-ribitylamino)uracil. 5-Amino-6-(5'-phospho-D-ribitylamino)uracil + NADP+ <=> 5-Amino-6-(5'-phosphoribosylamino)uracil + NADPH + H+ (R03458, EC 1.1.1.193). Catalysed by diaminohydroxyphosphoribosylaminopyrimidine deaminase / 5-amino-6-(5-phosphoribosylamino)uracil reductase: ribD.
Step 4: 5-Amino-6-(5'-phospho-D-ribitylamino)uracil => 5-Amino-6-(1-D-ribitylamino)uracil. Reaction R07280.
Step 5: New starting compound: D-Ribulose 5-phosphate => L-3,4-Dihydroxybutan-2-one 4-phosphate. D-Ribulose 5-phosphate <=> L-3,4-Dihydroxybutan-2-one 4-phosphate + Formate (R07281, EC 4.1.99.12). Catalysed by 3,4-dihydroxy 2-butanone 4-phosphate synthase / GTP cyclohydrolase II: ribBA.
Step 6: 5-Amino-6-(1-D-ribitylamino)uracil + L-3,4-Dihydroxybutan-2-one 4-phosphate => 6,7-Dimethyl-8-(D-ribityl)lumazine. 5-Amino-6-(1-D-ribitylamino)uracil + L-3,4-Dihydroxybutan-2-one 4-phosphate <=> 6,7-Dimethyl-8-(D-ribityl)lumazine + 2 H2O + Orthophosphate (R04457, EC 2.5.1.78). Catalysed by 6,7-dimethyl-8-ribityllumazine synthase: ribH (ETAA1_40920).
Step 7: 6,7-Dimethyl-8-(D-ribityl)lumazine => Riboflavin. 2 6,7-Dimethyl-8-(D-ribityl)lumazine <=> Riboflavin + 5-Amino-6-(1-D-ribitylamino)uracil (R00066, EC 2.5.1.9). Catalysed by riboflavin synthase: ribE (ETAA1_49520).
Step 8: Riboflavin => FMN. ATP + Riboflavin <=> ADP + FMN (R00549, EC 2.7.1.26). Catalysed by riboflavin kinase / FMN adenylyltransferase: ribF (ETAA1_46890).
Step 9: FMN => FAD. ATP + FMN <=> Diphosphate + FAD (R00161, EC 2.7.7.2). Catalysed by riboflavin kinase / FMN adenylyltransferase: ribF.

Further reactions:
- Dimethylallyl diphosphate => Dimethylallyl phosphate. Dimethylallyl diphosphate + H2O <=> Dimethylallyl phosphate + Orthophosphate (R12896, EC 3.6.1.-). Catalysed by ADP-ribose diphosphatase: nudF (ETAA1_35830).

The pathway described above: Riboflavin metabolism - Urbifossiella limnaea
KEGG pathway uli00740
Class: Metabolism > Metabolism of cofactors and vitamins
